GMP biosynthesis in Rothia terrae

Class: Purine metabolism. Proteins placed by automatic annotation (unreviewed entries).

Sub-pathway: GMP from XMP (L-Gln route)
Step 1 of 1: GMP synthase (glutamine-hydrolyzing) (EC 6.3.5.2). Genes: guaA (IDM49_03560, A0A7H2BFB3)
  XMP + L-glutamine + ATP + H2O = GMP + L-glutamate + AMP + diphosphate + 2 H(+) [RHEA:11680]
